Butanoate metabolism in bacterium OL-1 (metagenomic species pangenome msp_0662)
Subsystem of Gut microbiome atlas model msp_0662, a genome-scale metabolic model of bacterium OL-1 (metagenomic species pangenome msp_0662). It holds 8 reactions.
The model file names no subsystems; reactions are grouped by the subsystem or pathway that their identifiers have in BiGG, VMH, KEGG or MetaCyc, so a group may be only a fragment of its pathway.

- NAD + CoA + Butanal → NADH + H+ + Butyryl-CoA in the cytosol. butyraldehyde:NAD+ oxidoreductase (CoA-acetylating) (EC 1.2.1.10, 1.2.1.57), no gene assigned.
- ADP + Butanoylphosphate → ATP + H+ + Butyrate in the cytosol. ATP:butyrate 1-phosphotransferase (EC 2.7.2.7), no gene assigned.
- NADH + H+ + ACTN → NAD + (S,S)-2,3-Butanediol in the cytosol. (S,S)-Butane-2,3-diol:NAD+ oxidoreductase (EC 1.1.1.76), no gene assigned.
- NADH + H+ + Butanal → NAD + n-Butanol in the cytosol. rxn02527 (EC 1.1.1.-), no gene assigned.
- NADPH + H+ + Butanal ⇌ NADP + n-Butanol in the cytosol. rxn02528 (EC 1.1.1.-), no gene assigned.
- H2O + Glutaconyl-1-CoA ⇌ 2-Hydroxyglutaryl-CoA in the cytosol. rxn02768 (EC 4.2.1.-), no gene assigned.
- Acetyl-CoA + 2-Hydroxyglutarate ⇌ Acetate + 2-Hydroxyglutaryl-CoA in the cytosol. (E)-Glutaconate CoA-transferase (EC 2.8.3.12), no gene assigned.
- Acetyl-CoA + 4-Hydroxybutanoate ⇌ Acetate + 4-Hydroxybutyryl-CoA in the cytosol. acetyl-CoA: 4-hydroxybutanoate CoA transferase (EC 2.8.3.-), no gene assigned.